MapMan bin: Solute transport > channels > VIC superfamily > cation channel (DMI1)
Species: Chara braunii
Database: MapMan bin assignment (PLAZA 5.0)
Identifier: 24.3.2.5
Parent bin: Solute transport > channels > VIC superfamily

Genes assigned to this bin (1):
- DMI1
